CDP-diacylglycerol biosynthesis in Rhizobium esperanzae

Class: Phospholipid metabolism. Proteins placed by automatic annotation (unreviewed entries).

Sub-pathway: CDP-diacylglycerol from sn-glycerol 3-phosphate
Step 3 of 3: phosphatidate cytidylyltransferase (EC 2.7.7.41). Genes: GGE15_000468 (A0A7W6UHP7)
  a 1,2-diacyl-sn-glycero-3-phosphate + CTP + H(+) = a CDP-1,2-diacyl-sn-glycerol + diphosphate [RHEA:16229]
